Pathway: Atrazine degradation - Pseudochrobactrum algeriensis
KEGG pathway pscq00791
Organism: Pseudochrobactrum algeriensis (Prokaryotes > Bacteria > Alphaproteobacteria > Pseudochrobactrum)
Derived from the reference map by orthology, which does not show that the pathway is active here.
Only part of this genome's gene assignments is listed here.
Class: Metabolism > Xenobiotics biodegradation and metabolism

[Reactions]
Urea => CO2. Urea + H2O <=> CO2 + 2 Ammonia (R00131, EC 3.5.1.5). Catalysed by urease subunit alpha: ureC (KHQ08_05380); urease subunit gamma/beta: ureB (KHQ08_05375).
Urea => HCO3-. Urea + 2 H2O <=> HCO3- + 2 Ammonia (R13420, EC 3.5.1.5). Catalysed by urease subunit alpha: ureC; urease subunit gamma/beta: ureB.
